DNA replication in Vidua macroura

Class: Genetic information processing. Proteins placed by automatic annotation (unreviewed entries).

Member: ribonucleoside-diphosphate reductase (EC 1.17.4.1). Genes: Rrm1_1 (VIDMAC_R05178, A0A852EAX5)
  a 2'-deoxyribonucleoside 5'-diphosphate + [thioredoxin]-disulfide + H2O = a ribonucleoside 5'-diphosphate + [thioredoxin]-dithiol [RHEA:23252]
